A KEGG organism pathway
Organism: Phaeobacter bryozoorum (Prokaryotes > Bacteria > Alphaproteobacteria > Phaeobacter)
The steps and any description are KEGG's general ones. This genome's genes are matched to them by orthology.
Only part of this genome's gene assignments is listed here.

## Reactions
  2-C-Methyl-D-erythritol 2,4-cyclodiphosphate => 1-Hydroxy-2-methyl-2-butenyl 4-diphosphate. 2-C-Methyl-D-erythritol 2,4-cyclodiphosphate + 2 Reduced ferredoxin <=> 1-Hydroxy-2-methyl-2-butenyl 4-diphosphate + H2O + 2 Oxidized ferredoxin (R08689, EC 1.17.7.1). Catalysed by (E)-4-hydroxy-3-methylbut-2-enyl-diphosphate synthase: ispG (ACEQPH_08640).
  2-C-Methyl-D-erythritol 2,4-cyclodiphosphate => 1-Hydroxy-2-methyl-2-butenyl 4-diphosphate. 1-Hydroxy-2-methyl-2-butenyl 4-diphosphate + H2O + Oxidized flavodoxin <=> 2-C-Methyl-D-erythritol 2,4-cyclodiphosphate + Reduced flavodoxin (R10859, EC 1.17.7.3). Catalysed by (E)-4-hydroxy-3-methylbut-2-enyl-diphosphate synthase: ispG.

Name of this pathway: Terpenoid backbone biosynthesis - Phaeobacter bryozoorum
KEGG pathway pbrz00900
Class: Metabolism > Metabolism of terpenoids and polyketides
